MapMan bin: RNA processing > pre-mRNA splicing > spliceosome-associated non-snRNP factor activities > SMU splicing factor complex
Species: Daucus carota
Database: MapMan bin assignment (PLAZA 5.0)
Identifier: 16.2.6.10
Parent bin: RNA processing > pre-mRNA splicing > spliceosome-associated non-snRNP factor activities
Child terms with annotated genes: RNA processing > pre-mRNA splicing > spliceosome-associated non-snRNP factor activities > SMU splicing factor complex > component SMU1 (1); RNA processing > pre-mRNA splicing > spliceosome-associated non-snRNP factor activities > SMU splicing factor complex > component SMU2 (1)

RNA processing > pre-mRNA splicing > spliceosome-associated non-snRNP factor activities > SMU splicing factor complex > component SMU1 (1):
DCAR_005757

RNA processing > pre-mRNA splicing > spliceosome-associated non-snRNP factor activities > SMU splicing factor complex > component SMU2 (1):
DCAR_024780
